7,8-dihydroneopterin triphosphate biosynthesis in Sutcliffiella cohnii

Class: Cofactor biosynthesis. Proteins placed by automatic annotation (unreviewed entries).

Sub-pathway: 7,8-dihydroneopterin triphosphate from GTP
Step 1 of 1: GTP cyclohydrolase I (EC 3.5.4.16). Genes: folE (BC6307_13650, A0A223KS49)
  GTP + H2O = 7,8-dihydroneopterin 3'-triphosphate + formate + H(+) [RHEA:17473]
